# Brast06G123900 targets

Organism: Brachypodium stacei
Source: PlantRegMap
Method: promoter scan with the factor's binding motif, no further support

Genes with the motif in their promoter (228):
Brast01G021700, Brast01G032300, Brast01G033900, Brast01G050500, Brast01G064000, Brast01G068300, Brast01G073100, Brast01G079200, Brast01G079700, Brast01G088200, Brast01G099700, Brast01G105300, Brast01G109000, Brast01G127000, Brast01G158700, Brast01G158800, Brast01G181900, Brast01G187700, Brast01G188500, Brast01G191300, Brast01G207400, Brast01G211500, Brast01G213200, Brast01G213300, Brast01G225300,
Brast01G239500, Brast01G261100, Brast01G295600, Brast01G307800, Brast01G322900, Brast01G337500, Brast01G339800, Brast01G349300, Brast01G391100, Brast01G410400, Brast02G014700, Brast02G023800, Brast02G059900, Brast02G060400, Brast02G070100, Brast02G072700, Brast02G075200, Brast02G077700, Brast02G101100, Brast02G119600, Brast02G124700, Brast02G127400, Brast02G128300, Brast02G152800, Brast02G227300,
Brast02G227800, Brast02G247900, Brast02G254100, Brast02G283800, Brast02G286400, Brast02G288600, Brast02G320300, Brast02G367300, Brast02G377500, Brast02G392900, Brast03G004700, Brast03G008700, Brast03G047300, Brast03G065700, Brast03G072900, Brast03G093800, Brast03G096800, Brast03G108000, Brast03G156000, Brast03G162600, Brast03G168300, Brast03G177500, Brast03G185000, Brast03G193800, Brast03G195500,
Brast03G201600, Brast03G216100, Brast03G222400, Brast03G225300, Brast03G230800, Brast03G232000, Brast03G237700, Brast03G240700, Brast03G250000, Brast03G286300, Brast03G304800, Brast03G304900, Brast04G011300, Brast04G031600, Brast04G044300, Brast04G046300, Brast04G046400, Brast04G050300, Brast04G055200, Brast04G065600, Brast04G081700, Brast04G102000, Brast04G106300, Brast04G125600, Brast04G130800,
Brast04G144100, Brast04G148200, Brast04G152500, Brast04G155200, Brast04G250800, Brast04G256200, Brast04G260500, Brast04G262000, Brast04G273200, Brast04G282100, Brast04G294700, Brast04G295100, Brast04G296900, Brast05G058600, Brast05G095000, Brast05G110000, Brast05G115200, Brast05G121000, Brast05G126900, Brast05G132600, Brast05G133000, Brast05G135500, Brast05G151000, Brast05G158800, Brast05G159000,
Brast05G169200, Brast05G186300, Brast05G197000, Brast05G211100, Brast05G211700, Brast05G225100, Brast05G226800, Brast05G285800, Brast05G291500, Brast06G024200, Brast06G036200, Brast06G042000, Brast06G044800, Brast06G044900, Brast06G059100, Brast06G059400, Brast06G059800, Brast06G083000, Brast06G098100, Brast06G104100, Brast06G153900, Brast06G154300, Brast06G161700, Brast06G178000, Brast06G202300,
Brast06G206300, Brast06G206400, Brast06G224700, Brast07G003500, Brast07G031200, Brast07G048300, Brast07G049000, Brast07G054100, Brast07G058500, Brast07G065700, Brast07G069500, Brast07G082300, Brast07G098200, Brast07G129100, Brast07G137200, Brast07G146600, Brast07G161200, Brast07G186000, Brast07G189700, Brast07G196300, Brast07G203800, Brast07G208000, Brast07G235700, Brast08G002400, Brast08G018500,
Brast08G029800, Brast08G033400, Brast08G036800, Brast08G040600, Brast08G052900, Brast08G074700, Brast08G095100, Brast08G129100, Brast08G148800, Brast08G157800, Brast08G178100, Brast08G197300, Brast08G201400, Brast08G202800, Brast08G223700, Brast08G229800, Brast08G241300, Brast09G005200, Brast09G040300, Brast09G048100, Brast09G062800, Brast09G067700, Brast09G086000, Brast09G088700, Brast09G099500,
Brast09G131200, Brast09G150300, Brast09G170900, Brast09G208100, Brast09G212800, Brast09G219100, Brast09G222200, Brast09G224000, Brast09G235200, Brast09G256800, Brast10G005600, Brast10G007100, Brast10G024400, Brast10G035500, Brast10G050700, Brast10G058700, Brast10G060700, Brast10G061300, Brast10G076900, Brast10G084300, Brast10G103000, Brast10G105500, Brast10G123800, Brast10G128600, Brast10G137100,
Brast10G168500, Brast10G168600, Brast10G171600
